Lysine biosynthesis - Listeria swaminathanii UTK S2-0008
KEGG pathway liwa00300
Organism: Listeria swaminathanii UTK S2-0008
Genes are placed on KEGG's reference pathway by orthology. The organism may not use every step.
Only part of this genome's gene assignments is listed here.
Class: Metabolism > Amino acid metabolism

## Reactions
* (2S,4S)-4-Hydroxy-2,3,4,5-tetrahydrodipicolinate => 2,3,4,5-Tetrahydrodipicolinate. 2,3,4,5-Tetrahydrodipicolinate + NAD+ + H2O <=> (2S,4S)-4-Hydroxy-2,3,4,5-tetrahydrodipicolinate + NADH + H+ (R04198, EC 1.17.1.8). Catalysed by 4-hydroxy-tetrahydrodipicolinate reductase: dapB (QJV29_009610).
* (2S,4S)-4-Hydroxy-2,3,4,5-tetrahydrodipicolinate => 2,3,4,5-Tetrahydrodipicolinate. 2,3,4,5-Tetrahydrodipicolinate + NADP+ + H2O <=> (2S,4S)-4-Hydroxy-2,3,4,5-tetrahydrodipicolinate + NADPH + H+ (R04199, EC 1.17.1.8). Catalysed by 4-hydroxy-tetrahydrodipicolinate reductase: dapB.
* LL-2,6-Diaminoheptanedioate <=> meso-2,6-Diaminoheptanedioate (R02735, EC 5.1.1.7). Catalysed by diaminopimelate epimerase: dapF (QJV29_010090).
